Organism: Shewanella oneidensis MR-1
Source: SONE211586Cyc 22.5 (computationally predicted pathway/genome database)

Reaction steps:
1. a [prolipoprotein]-L-cysteine + a phosphatidylglycerol => a [prolipoprotein]-(S-diacylglyceryl)-L-cysteine + sn-glycerol 1-phosphate + H+ (EC 2.5.1)
   enzyme: prolipoprotein diacylglyceryl transferase Lgt, encoded by lgt (SO_1334); located in inner membrane
2. a [prolipoprotein]-(S-diacylglyceryl)-L-cysteine + H2O => an (S-diacyl-sn-glyceryl)-L-cysteinyl-[apolipoprotein] + a lipoprotein signal peptide (EC 3.4.23.36)
   enzyme: signal peptidase II LspA, encoded by lspA (SO_3531); located in inner membrane
3. a lipoprotein signal peptide + n H2O => n+1 peptide (EC 3.4.21)
   enzyme: signal peptide peptidase, encoded by rseP (SO_1636); located in inner membrane; evidence: computational, PMID 15189570
4. an (S-diacyl-sn-glyceryl)-L-cysteinyl-[apolipoprotein] + a phosphoglyceride => an N-acyl-(S-diacyl-sn-glyceryl)-L-cysteinyl-[lipoprotein] + a 1-lysophospholipid + H+ (EC 2.3.1)
   enzyme: apolipoprotein N-acyltransferase, encoded by lnt (SO_1177); located in inner membrane; evidence: computational, PMID 15189570
   follows step 2

Genes (4): lgt, lspA, rseP, lnt

This is the pathway lipoprotein posttranslational modification

Identifier: PWY-7884
Synonyms: lipoprotein lipoylation
Pathway class: Protein Modification
Evidence: computational
